Biosynthesis of unsaturated fatty acids - Burkholderia oklahomensis EO147
KEGG pathway bok01040
Organism: Burkholderia oklahomensis EO147 (Prokaryotes > Bacteria > Betaproteobacteria > Burkholderia)
Projected from a reference pathway through KEGG orthologs, so not all of it need apply to this organism.
Class: Metabolism > Lipid metabolism

[Reactions]
  Palmitoyl-CoA => Hexadecanoic acid. Palmitoyl-CoA + H2O <=> CoA + Hexadecanoic acid (R01274, EC 3.1.2.2, 3.1.2.-). Catalysed by acyl-CoA thioesterase I: DM82_1609; acyl-CoA thioesterase: DM82_82.
  Stearoyl-CoA => Oleoyl-CoA. Stearoyl-CoA + 2 Ferrocytochrome b5 + Oxygen + 2 H+ <=> Oleoyl-CoA + 2 Ferricytochrome b5 + 2 H2O (R02222, EC 1.14.19.1). Catalysed by stearoyl-CoA desaturase (Delta-9 desaturase): DM82_6356, DM82_6359, DM82_302, DM82_5673.
  Palmitoyl-CoA => Palmitoleoyl-CoA. Palmitoyl-CoA + 2 Ferrocytochrome b5 + Oxygen + 2 H+ <=> Palmitoleoyl-CoA + 2 Ferricytochrome b5 + 2 H2O (R12173, EC 1.14.19.1). Catalysed by stearoyl-CoA desaturase (Delta-9 desaturase): DM82_6356, DM82_6359, DM82_302, DM82_5673.
